Tyrosine, Tryptophan, and Phenylalanine Metabolism in Nitrosococcus watsonii C 113
Subsystem of EMBL GEMs Nitrosococcus watsonii C 113, a genome-scale metabolic model of Nitrosococcus watsonii C 113. It holds 21 reactions and 17 genes.
The model file names no subsystems; reactions are grouped by the subsystem or pathway that their identifiers have in BiGG, VMH, KEGG or MetaCyc, so a group may be only a fragment of its pathway.

1. 3-deoxy-D-arabino-heptulosonate 7-phosphate synthetase, EC 2.5.1.54
   D-Erythrose 4-phosphate + H2O + Phosphoenolpyruvate -> 2-Dehydro-3-deoxy-D-arabino-heptonate 7-phosphate + Phosphate  (cytosol)
   Genes: WP_013220598.1

2. 3-dehydroquinate synthase, EC 4.2.3.4
   2-Dehydro-3-deoxy-D-arabino-heptonate 7-phosphate -> 3-Dehydroquinate + Phosphate  (cytosol)
   Genes: WP_041350836.1

3. 3-dehydroquinate dehydratase, irreversible, EC 4.2.1.10
   3-Dehydroquinate -> 3-Dehydroshikimate + H2O  (cytosol)
   Genes: WP_013220904.1

4. Shikimate dehydrogenase, EC 1.1.1.282
   3-Dehydroshikimate + H+ + NADPH <-> NADP+ + Shikimate  (cytosol)

5. Shikimate kinase, EC 2.7.1.71
   ATP + Shikimate -> ADP + H+ + Shikimate 5-phosphate  (cytosol)
   Genes: WP_013219430.1

6. 3-phosphoshikimate 1-carboxyvinyltransferase, EC 2.5.1.19
   Phosphoenolpyruvate + Shikimate 5-phosphate <-> 5-O-(1-Carboxyvinyl)-3-phosphoshikimate + Phosphate  (cytosol)
   Genes: WP_013219262.1

7. Chorismate synthase, EC 4.2.3.5
   5-O-(1-Carboxyvinyl)-3-phosphoshikimate -> Chorismate + Phosphate  (cytosol)
   Genes: WP_013221740.1

8. Anthranilate synthase, EC 4.1.3.27
   Chorismate + L-Glutamine -> Anthranilate + L-Glutamate + H+ + Pyruvate  (cytosol)
   Genes: WP_013219700.1 and WP_013219701.1

9. Anthranilate phosphoribosyltransferase, EC 2.4.2.18
   Anthranilate + 5-Phospho-alpha-D-ribose 1-diphosphate -> Diphosphate + N-(5-Phospho-D-ribosyl)anthranilate  (cytosol)
   Genes: WP_013219699.1

10. Phosphoribosylanthranilate isomerase (irreversible), EC 5.3.1.24
   N-(5-Phospho-D-ribosyl)anthranilate -> 1-(2-Carboxyphenylamino)-1-deoxy-D-ribulose 5-phosphate  (cytosol)
   Genes: WP_013220937.1

11. Indole-3-glycerol-phosphate synthase, EC 4.1.1.48
   1-(2-Carboxyphenylamino)-1-deoxy-D-ribulose 5-phosphate + H+ -> C'-(3-Indolyl)-glycerol 3-phosphate + CO2 + H2O  (cytosol)
   Genes: WP_041350857.1

12. Tryptophan synthase (indoleglycerol phosphate), EC 4.2.1.20
   C'-(3-Indolyl)-glycerol 3-phosphate + L-Serine -> Glyceraldehyde 3-phosphate + H2O + L-Tryptophan  (cytosol)
   Genes: WP_013220935.1 and WP_013220936.1

13. Tryptophan synthase (indoleglycerol phosphate), EC 4.2.1.20
   C'-(3-Indolyl)-glycerol 3-phosphate -> Glyceraldehyde 3-phosphate + Indole  (cytosol)
   Genes: WP_013220935.1

14. Tryptophan synthase (indole), EC 4.2.1.20
   Indole + L-Serine -> H2O + L-Tryptophan  (cytosol)
   Genes: WP_013220936.1

15. Phenylalanine transaminase, EC 2.6.1.9
   2-Oxoglutarate + L-Phenylalanine <-> L-Glutamate + Phenylpyruvate  (cytosol)
   Genes: WP_013219215.1 or WP_013219260.1 or WP_013220822.1

16. Tyrosine transaminase, EC 2.6.1.1, 2.6.1.5, 2.6.1.57
   2-Oxoglutarate + L-Tyrosine <-> 3-(4-Hydroxyphenyl)pyruvate + L-Glutamate  (cytosol)
   Genes: WP_013219260.1 or WP_013220822.1

17. Chorismate mutase, EC 5.4.99.5
   Chorismate -> Prephenate  (cytosol)
   Genes: WP_013219259.1

18. Prephenate dehydrogenase, EC 1.3.1.12
   NAD+ + Prephenate -> 3-(4-Hydroxyphenyl)pyruvate + CO2 + NADH  (cytosol)
   Genes: WP_013219262.1

19. Prephenate dehydratase, EC 4.2.1.91
   H+ + Prephenate -> CO2 + H2O + Phenylpyruvate  (cytosol)
   Genes: WP_013219259.1

20. Indole 3 pyruvate decarboxylase, EC 4.1.1.74
   H+ + Indolepyruvate <-> CO2 + Indole 3 acetaldehyde  (cytosol)

21. Indolepyruvate ferredoxin oxidoreductase
   CoA + Indolepyruvate + Ferredoxin (oxidized form 4:2) <-> CO2 + H+ + Ferredoxin (reduced form 4:2) + S-2-(indol-3-yl)acetyl-CoA  (cytosol)